A KEGG organism pathway
Organism: Clostridiales bacterium FE2010 (Prokaryotes > Bacteria > Clostridia > unclassified Eubacteriales)
Derived from the reference map by orthology, which does not show that the pathway is active here.
Only part of this genome's gene assignments is listed here.

## Reaction sequence 1
Step 1: Tetrahydrofolate <=> 5,10-Methylenetetrahydrofolate. 5,10-Methylenetetrahydrofolate + Glycine + H2O <=> Tetrahydrofolate + L-Serine (R00945, EC 2.1.2.1). Catalysed by glycine hydroxymethyltransferase: JS518_11060.
Step 2: 5,10-Methylenetetrahydrofolate <=> 5,10-Methenyltetrahydrofolate. 5,10-Methylenetetrahydrofolate + NADP+ <=> 5,10-Methenyltetrahydrofolate + NADPH (R01220, EC 1.5.1.5). Catalysed by methylenetetrahydrofolate dehydrogenase (NADP+) / methenyltetrahydrofolate cyclohydrolase: folD (JS518_03495).
Step 3: 5,10-Methenyltetrahydrofolate <=> 10-Formyltetrahydrofolate. 5,10-Methenyltetrahydrofolate + H2O <=> 10-Formyltetrahydrofolate + H+ (R01655, EC 3.5.4.9). Catalysed by methylenetetrahydrofolate dehydrogenase (NADP+) / methenyltetrahydrofolate cyclohydrolase: folD.
Step 4: 10-Formyltetrahydrofolate <=> Tetrahydrofolate. Tetrahydrofolate + Formate + ATP <=> ADP + Orthophosphate + 10-Formyltetrahydrofolate (R00943, EC 6.3.4.3). Catalysed by formate--tetrahydrofolate ligase: JS518_12750.

## Further reactions
- L-Methionine => S-Adenosyl-L-methionine. Orthophosphate + Diphosphate + S-Adenosyl-L-methionine <=> ATP + L-Methionine + H2O (R00177, EC 2.5.1.6). Catalysed by S-adenosylmethionine synthetase: JS518_11845.
- 5-Methyltetrahydrofolate <=> Tetrahydrofolate. 5-Methyltetrahydrofolate + L-Homocysteine <=> Tetrahydrofolate + L-Methionine (R00946, EC 2.1.1.13). Catalysed by 5-methyltetrahydrofolate--homocysteine methyltransferase: JS518_10705.
- 5,10-Methylenetetrahydrofolate <=> Tetrahydrofolate. 5,10-Methylenetetrahydrofolate + dUMP + NADPH + H+ <=> Tetrahydrofolate + dTMP + NADP+ (R06613, EC 2.1.1.148). Catalysed by thymidylate synthase (FAD): JS518_04990.
- 5,10-Methylenetetrahydrofolate => 5-Methyltetrahydrofolate. 5-Methyltetrahydrofolate + NAD+ <=> 5,10-Methylenetetrahydrofolate + NADH + H+ (R07168, EC 1.5.1.54). Catalysed by methylenetetrahydrofolate reductase (NADH): metF (JS518_10715).
- Folinic acid => 5,10-Methenyltetrahydrofolate. ATP + Folinic acid + H+ <=> ADP + Orthophosphate + 5,10-Methenyltetrahydrofolate (R02301, EC 6.3.3.2). Catalysed by 5-formyltetrahydrofolate cyclo-ligase: JS518_11300.
- 5,10-Methenyltetrahydrofolate => Tetrahydrofolate. 5'-Phosphoribosylglycinamide + 5,10-Methenyltetrahydrofolate + H2O <=> 5'-Phosphoribosyl-N-formylglycinamide + Tetrahydrofolate (R04326, EC 2.1.2.2). Catalysed by phosphoribosylglycinamide formyltransferase 1: JS518_12725.
- 10-Formyltetrahydrofolate <=> Tetrahydrofolate. 10-Formyltetrahydrofolate + 5'-Phosphoribosylglycinamide <=> Tetrahydrofolate + 5'-Phosphoribosyl-N-formylglycinamide (R04325, EC 2.1.2.2). Catalysed by phosphoribosylglycinamide formyltransferase 1: JS518_12725.
- 10-Formyltetrahydrofolate <=> Tetrahydrofolate. 10-Formyltetrahydrofolate + 1-(5'-Phosphoribosyl)-5-amino-4-imidazolecarboxamide <=> Tetrahydrofolate + 1-(5'-Phosphoribosyl)-5-formamido-4-imidazolecarboxamide (R04560, EC 2.1.2.3). Catalysed by phosphoribosylaminoimidazolecarboxamide formyltransferase / IMP cyclohydrolase: JS518_12735.

The pathway described above: One carbon pool by folate - Clostridiales bacterium FE2010
KEGG pathway cbaf00670
Class: Metabolism > Metabolism of cofactors and vitamins

## Modules complete in this genome
- C1-unit interconversion, prokaryotes (M00140)
